Pathway: Purine metabolism - Haloplanus rallus
KEGG pathway hra00230
Organism: Haloplanus rallus (Prokaryotes > Archaea > Methanobacteriota > Haloplanus)
Projected from a reference pathway through KEGG orthologs, so not all of it need apply to this organism.
Class: Metabolism > Nucleotide metabolism

De novo purine biosynthesis, PRPP + glutamine => IMP (module M00048, complete in this genome):
Step 1: 5-Phospho-alpha-D-ribose 1-diphosphate + L-Glutamine => 5-Phosphoribosylamine. 5-Phosphoribosylamine + Diphosphate + L-Glutamate <=> L-Glutamine + 5-Phospho-alpha-D-ribose 1-diphosphate + H2O (R01072, EC 2.4.2.14). Catalysed by amidophosphoribosyltransferase: purF (EI982_17190).
Step 2: 5-Phosphoribosylamine => 5'-Phosphoribosylglycinamide. ATP + 5-Phosphoribosylamine + Glycine <=> ADP + Orthophosphate + 5'-Phosphoribosylglycinamide (R04144, EC 6.3.4.13). Catalysed by phosphoribosylamine---glycine ligase: purD (EI982_17530).
Step 3: 5'-Phosphoribosylglycinamide => 5'-Phosphoribosyl-N-formylglycinamide. 10-Formyltetrahydrofolate + 5'-Phosphoribosylglycinamide <=> Tetrahydrofolate + 5'-Phosphoribosyl-N-formylglycinamide (R04325, EC 2.1.2.2). Catalysed by phosphoribosylglycinamide/phosphoribosylaminoimidazolecarboxamide formyltransferase: purH (EI982_04500).
Step 4: 5'-Phosphoribosyl-N-formylglycinamide => 2-(Formamido)-N1-(5'-phosphoribosyl)acetamidine. ATP + 5'-Phosphoribosyl-N-formylglycinamide + L-Glutamine + H2O <=> ADP + Orthophosphate + 2-(Formamido)-N1-(5'-phosphoribosyl)acetamidine + L-Glutamate (R04463, EC 6.3.5.3). Catalysed by phosphoribosylformylglycinamidine synthase subunit PurS: purS (EI982_10570); phosphoribosylformylglycinamidine synthase subunit PurQ / glutaminase: purQ (EI982_10575); phosphoribosylformylglycinamidine synthase subunit PurL: purL (EI982_04300).
Step 5: 2-(Formamido)-N1-(5'-phosphoribosyl)acetamidine => Aminoimidazole ribotide. ATP + 2-(Formamido)-N1-(5'-phosphoribosyl)acetamidine <=> ADP + Orthophosphate + Aminoimidazole ribotide (R04208, EC 6.3.3.1). Catalysed by phosphoribosylformylglycinamidine cyclo-ligase: EI982_18195.
Step 6: Aminoimidazole ribotide => 5-Carboxyamino-1-(5-phospho-D-ribosyl)imidazole. ATP + Aminoimidazole ribotide + HCO3- <=> ADP + Orthophosphate + 5-Carboxyamino-1-(5-phospho-D-ribosyl)imidazole (R07404, EC 6.3.4.18). Catalysed by 5-(carboxyamino)imidazole ribonucleotide synthase: EI982_04505.
Step 7: 5-Carboxyamino-1-(5-phospho-D-ribosyl)imidazole <=> 1-(5-Phospho-D-ribosyl)-5-amino-4-imidazolecarboxylate (R07405, EC 5.4.99.18). Catalysed by 5-(carboxyamino)imidazole ribonucleotide mutase: purE (EI982_04510).
Step 8: 1-(5-Phospho-D-ribosyl)-5-amino-4-imidazolecarboxylate <=> 1-(5'-Phosphoribosyl)-5-amino-4-(N-succinocarboxamide)-imidazole. ATP + 1-(5-Phospho-D-ribosyl)-5-amino-4-imidazolecarboxylate + L-Aspartate <=> ADP + Orthophosphate + 1-(5'-Phosphoribosyl)-5-amino-4-(N-succinocarboxamide)-imidazole (R04591, EC 6.3.2.6). Catalysed by phosphoribosylaminoimidazole-succinocarboxamide synthase: EI982_10565.
Step 9: 1-(5'-Phosphoribosyl)-5-amino-4-(N-succinocarboxamide)-imidazole <=> 1-(5'-Phosphoribosyl)-5-amino-4-imidazolecarboxamide. 1-(5'-Phosphoribosyl)-5-amino-4-(N-succinocarboxamide)-imidazole <=> Fumarate + 1-(5'-Phosphoribosyl)-5-amino-4-imidazolecarboxamide (R04559, EC 4.3.2.2). Catalysed by adenylosuccinate lyase: EI982_04495.
Step 10: 1-(5'-Phosphoribosyl)-5-amino-4-imidazolecarboxamide => 1-(5'-Phosphoribosyl)-5-formamido-4-imidazolecarboxamide. 10-Formyltetrahydrofolate + 1-(5'-Phosphoribosyl)-5-amino-4-imidazolecarboxamide <=> Tetrahydrofolate + 1-(5'-Phosphoribosyl)-5-formamido-4-imidazolecarboxamide (R04560, EC 2.1.2.3). Catalysed by phosphoribosylglycinamide/phosphoribosylaminoimidazolecarboxamide formyltransferase: purH.
Step 11: 1-(5'-Phosphoribosyl)-5-formamido-4-imidazolecarboxamide <=> IMP. IMP + H2O <=> 1-(5'-Phosphoribosyl)-5-formamido-4-imidazolecarboxamide (R01127, EC 3.5.4.10). Catalysed by IMP cyclohydrolase: EI982_12490.

Adenine ribonucleotide biosynthesis, IMP => ADP,ATP (module M00049, complete in this genome):
Step 1: IMP => N6-(1,2-Dicarboxyethyl)-AMP. GTP + IMP + L-Aspartate <=> GDP + Orthophosphate + N6-(1,2-Dicarboxyethyl)-AMP (R01135, EC 6.3.4.4). Catalysed by adenylosuccinate synthase: EI982_08875.
Step 2: N6-(1,2-Dicarboxyethyl)-AMP => AMP. N6-(1,2-Dicarboxyethyl)-AMP <=> Fumarate + AMP (R01083, EC 4.3.2.2). Catalysed by adenylosuccinate lyase: EI982_04495.
Step 3: AMP <=> ADP. ATP + AMP <=> 2 ADP (R00127, EC 2.7.4.3). Catalysed by adenylate kinase: EI982_14740; adenylate kinase: EI982_07040.
Step 4: ADP <=> ATP. ATP + NDP <=> ADP + Nucleoside triphosphate (R00331, EC 2.7.4.6). Catalysed by nucleoside-diphosphate kinase: EI982_06155.

Guanine ribonucleotide biosynthesis, IMP => GDP,GTP (module M00050, partly present):
Step 1: IMP => Xanthosine 5'-phosphate. IMP + NAD+ + H2O <=> Xanthosine 5'-phosphate + NADH + H+ (R01130, EC 1.1.1.205). Catalysed by IMP dehydrogenase: EI982_01970, guaB (EI982_17930).
Step 2: Xanthosine 5'-phosphate => GMP. ATP + Xanthosine 5'-phosphate + Ammonia <=> AMP + Diphosphate + GMP (R01230, EC 6.3.5.2). Catalysed by GMP synthase (glutamine-hydrolysing): EI982_10510, EI982_12645, EI982_13105, guaA (EI982_14840). Alternatively: ATP + Xanthosine 5'-phosphate + L-Glutamine + H2O <=> AMP + Diphosphate + GMP + L-Glutamate (R01231, EC 6.3.5.2). Catalysed by GMP synthase (glutamine-hydrolysing): EI982_10510, EI982_12645, EI982_13105, guaA.
Step 3: GMP <=> GDP. Reaction R00332. No gene is listed for this step.
Step 4: GDP <=> GTP. ATP + GDP <=> ADP + GTP (R00330, EC 2.7.4.6). Catalysed by nucleoside-diphosphate kinase: EI982_06155.

Deoxyribonucleotide biosynthesis, ADP/GDP/CDP/UDP => dATP/dGTP/dCTP/dUTP (module M00053, partly present):
Step 1: ADP => dADP. dADP + Thioredoxin disulfide + H2O <=> Thioredoxin + ADP (R02017, EC 1.17.4.1). Catalysed by ribonucleoside-diphosphate reductase alpha chain: EI982_16625.
Step 2: dADP <=> dATP. ATP + dADP <=> ADP + dATP (R01137, EC 2.7.4.6). Catalysed by nucleoside-diphosphate kinase: EI982_06155.
Step 3: New starting compound: GDP => dGDP. dGDP + Thioredoxin disulfide + H2O <=> GDP + Thioredoxin (R02019, EC 1.17.4.1). Catalysed by ribonucleoside-diphosphate reductase alpha chain: EI982_16625.
Step 4: dGDP <=> dGTP. ATP + dGDP <=> ADP + dGTP (R01857, EC 2.7.4.6). Catalysed by nucleoside-diphosphate kinase: EI982_06155.
Step 5: New starting compound: CDP => dCDP. dCDP + Thioredoxin disulfide + H2O <=> Thioredoxin + CDP (R02024, EC 1.17.4.1). Catalysed by ribonucleoside-diphosphate reductase alpha chain: EI982_16625.
Step 6: dCDP => dCTP. ATP + dCDP <=> ADP + dCTP (R02326, EC 2.7.4.6). Catalysed by nucleoside-diphosphate kinase: EI982_06155.
Step 7: New starting compound: UDP => dUDP. dUDP + Thioredoxin disulfide + H2O <=> Thioredoxin + UDP (R02018, EC 1.17.4.1). Catalysed by ribonucleoside-diphosphate reductase alpha chain: EI982_16625.
Step 8: dUDP => dUTP. ATP + dUDP <=> ADP + dUTP (R02331, EC 2.7.4.6). Catalysed by nucleoside-diphosphate kinase: EI982_06155.

Further reactions:
  IMP => Inosine. IMP + H2O <=> Inosine + Orthophosphate (R01126, EC 3.1.3.5). Catalysed by 5'/3'-nucleotidase: surE (EI982_07335).
  AMP => Adenosine. AMP + H2O <=> Adenosine + Orthophosphate (R00183, EC 3.1.3.5). Catalysed by 5'/3'-nucleotidase: surE.
  GMP => Guanosine. GMP + H2O <=> Guanosine + Orthophosphate (R01227, EC 3.1.3.5). Catalysed by 5'/3'-nucleotidase: surE.
  Guanosine <=> Guanine. Guanosine + Orthophosphate <=> Guanine + alpha-D-Ribose 1-phosphate (R02147, EC 2.4.2.15). Catalysed by guanosine phosphorylase: EI982_14800.
  D-Ribose 5-phosphate => 5-Phospho-alpha-D-ribose 1-diphosphate. ATP + D-Ribose 5-phosphate <=> AMP + 5-Phospho-alpha-D-ribose 1-diphosphate (R01049, EC 2.7.6.1). Catalysed by ribose-phosphate pyrophosphokinase: prs (EI982_13115).
  1-(5'-Phosphoribosyl)-5-amino-4-imidazolecarboxamide <=> 5-Amino-4-imidazolecarboxyamide. 1-(5'-Phosphoribosyl)-5-amino-4-imidazolecarboxamide + Diphosphate <=> 5-Amino-4-imidazolecarboxyamide + 5-Phospho-alpha-D-ribose 1-diphosphate (R04378, EC 2.4.2.7). Catalysed by adenine phosphoribosyltransferase: EI982_04480.
  dAMP <=> dADP. ATP + dAMP <=> ADP + dADP (R01547, EC 2.7.4.3). Catalysed by adenylate kinase: EI982_14740; adenylate kinase: EI982_07040.
  dAMP <=> Deoxyadenosine. dAMP + H2O <=> Deoxyadenosine + Orthophosphate (R02088, EC 3.1.3.5). Catalysed by 5'/3'-nucleotidase: surE.
  AMP <=> Adenine. AMP + Diphosphate <=> Adenine + 5-Phospho-alpha-D-ribose 1-diphosphate (R00190, EC 2.4.2.7). Catalysed by adenine phosphoribosyltransferase: EI982_04480.
  Xanthosine 5'-phosphate => Xanthosine. Xanthosine 5'-phosphate + H2O <=> Xanthosine + Orthophosphate (R02719, EC 3.1.3.5). Catalysed by 5'/3'-nucleotidase: surE.
  ADP => P1,P4-Bis(5'-adenosyl)tetraphosphate. ADP + ATP <=> Orthophosphate + P1,P4-Bis(5'-adenosyl)tetraphosphate (R00126, EC 2.7.7.53). Catalysed by ATP adenylyltransferase: EI982_14765.
  ATP => 3',5'-Cyclic AMP. ATP <=> 3',5'-Cyclic AMP + Diphosphate (R00089, EC 4.6.1.1). Catalysed by adenylate cyclase, class 2: cyaB (EI982_06305).
  dGTP => dGMP. dGTP + H2O <=> dGMP + Diphosphate (R01855, EC 3.6.1.-). Catalysed by XTP/dITP diphosphohydrolase: EI982_11585.
  dGMP <=> Deoxyguanosine. dGMP + H2O <=> Deoxyguanosine + Orthophosphate (R01968, EC 3.1.3.5). Catalysed by 5'/3'-nucleotidase: surE.
  N6-Succino-2-amino-2'-deoxyadenylate => dZMP. N6-Succino-2-amino-2'-deoxyadenylate <=> dZMP + Fumarate (R12851, EC 4.3.2.2). Catalysed by adenylosuccinate lyase: EI982_04495.
  dZDP => dZTP. dZDP + ATP <=> dZTP + ADP (R12853, EC 2.7.4.6). Catalysed by nucleoside-diphosphate kinase: EI982_06155.
  GTP => 3',5'-Cyclic GMP. GTP <=> 3',5'-Cyclic GMP + Diphosphate (R00434, EC 4.6.1.1). Catalysed by adenylate cyclase, class 2: cyaB.
  IDP <=> ITP. ATP + IDP <=> ADP + ITP (R00722, EC 2.7.4.6). Catalysed by nucleoside-diphosphate kinase: EI982_06155.
  ITP => IMP. ITP + H2O <=> IMP + Diphosphate (R00720, EC 3.6.1.66). Catalysed by XTP/dITP diphosphohydrolase: EI982_11585.
  ADP-ribose => D-Ribose 5-phosphate. ADP-ribose + H2O <=> AMP + D-Ribose 5-phosphate (R01054, EC 3.6.1.13, 3.6.1.-). Catalysed by ADP-ribose diphosphatase: EI982_10600, EI982_10925.
  alpha-D-Ribose 1-phosphate <=> D-Ribose 5-phosphate (R01057, EC 5.4.2.2, 5.4.2.7). Catalysed by phosphomannomutase / phosphoglucomutase: glmM (EI982_12000); phosphopentomutase: EI982_17850.
  XTP => Xanthosine 5'-phosphate. XTP + H2O <=> Xanthosine 5'-phosphate + Diphosphate (R02720, EC 3.6.1.66). Catalysed by XTP/dITP diphosphohydrolase: EI982_11585.
  dIDP <=> dITP. ATP + dIDP <=> ADP + dITP (R03530, EC 2.7.4.6). Catalysed by nucleoside-diphosphate kinase: EI982_06155.
  dITP => 2'-Deoxyinosine 5'-phosphate. dITP + H2O <=> 2'-Deoxyinosine 5'-phosphate + Diphosphate (R03531, EC 3.6.1.66). Catalysed by XTP/dITP diphosphohydrolase: EI982_11585.
  3'-AMP => Adenosine. 3'-AMP + H2O <=> Adenosine + Orthophosphate (R01562, EC 3.1.3.6). Catalysed by 5'/3'-nucleotidase: surE.
  Guanosine 3'-phosphate => Guanosine. Guanosine 3'-phosphate + H2O <=> Guanosine + Orthophosphate (R02148, EC 3.1.3.6). Catalysed by 5'/3'-nucleotidase: surE.
  Adenylyl sulfate => P1,P4-Bis(5'-adenosyl)tetraphosphate. Adenylyl sulfate + ATP <=> Sulfate + P1,P4-Bis(5'-adenosyl)tetraphosphate (R01618, EC 2.7.7.53). Catalysed by ATP adenylyltransferase: EI982_14765.

Modules complete in this genome:
  De novo purine biosynthesis, PRPP + glutamine => IMP (M00048)
  Adenine ribonucleotide biosynthesis, IMP => ADP,ATP (M00049)
  PRPP biosynthesis, ribose-5P => PRPP (M00005)
